Hydrolases: acting on ester bonds (EC 3.1) in the metabolic network rhea_DEIRA of Deinococcus radiodurans (strain ATCC 13939 / DSM 20539 / JCM 16871 / CCUG 27074 / LMG 4051 / NBRC 15346 / NCIMB 9279 / VKM B-1422 / R1)

- histidinol-phosphatase: L-histidinol + phosphate <=> L-histidinol phosphate + H2O [generic compartment 1]. Genes: E5E91_RS02395. EC 3.1.3.15
- phosphoenolpyruvate phosphatase: pyruvate + phosphate <=> phosphoenolpyruvate + H2O [generic compartment 1]. Genes: E5E91_RS06510. EC 3.1.3.60
- D-aminoacyl-tRNA deacylase: a tRNA + a D-alpha-amino acid <=> a D-aminoacyl-tRNA + H2O [generic compartment 1]. Genes: dtd. EC 3.1.1.96
- D-aminoacyl-tRNA deacylase: glycyl-tRNA(Ala) + H2O <=> tRNA(Ala) + glycine [generic compartment 1]. Genes: dtd. EC 3.1.1.96
- peptidyl-tRNA hydrolase: a tRNA + an N-acyl-L-amino acid <=> an N-acyl-L-alpha-aminoacyl-tRNA + H2O [generic compartment 1]. Genes: pth. EC 3.1.1.29
- 2-phosphosulfolactate phosphatase: (2R)-O-phospho-3-sulfolactate + H2O <=> (2R)-3-sulfolactate + phosphate [generic compartment 1]. Genes: E5E91_RS07080. EC 3.1.3.71
- 5'-nucleotidase: a ribonucleoside + phosphate <=> a ribonucleoside 5'-phosphate + H2O [generic compartment 1]. Genes: surE. EC 3.1.3.5
- 2',3'-cyclic-nucleotide 2'-phosphodiesterase: a nucleoside 2',3'-cyclic phosphate + H2O <=> a ribonucleoside 3'-phosphate [generic compartment 1]. Genes: E5E91_RS06510. EC 3.1.4.16
